Glycerol degradation via glycerol kinase pathway in Anopheles stephensi

Class: Polyol metabolism. Proteins placed by automatic annotation (unreviewed entries).

Sub-pathway: sn-glycerol 3-phosphate from glycerol
Step 1 of 1: glycerol kinase (EC 2.7.1.30). Genes: ASTEI08611 (A0A182YJH5)
  glycerol + ATP = sn-glycerol 3-phosphate + ADP + H(+) [RHEA:21644]

Not placed at a step:
Other members. Genes: ASTEI01482 (A0A182XZ46), ASTEI05421 (A0A182YAD5)
